N-acetylneuraminate degradation in Indolivaga alginatilytica

Class: Amino-sugar metabolism. Proteins placed by automatic annotation (unreviewed entries).

Sub-pathway: D-fructose 6-phosphate from N-acetylneuraminate
Step 5 of 5: glucosamine-6-phosphate deaminase (EC 3.5.99.6). Genes: nagB (CLV62_10713, A0A2V3PSC7)
  alpha-D-glucosamine 6-phosphate + H2O = beta-D-fructose 6-phosphate + NH4(+) [RHEA:12172]
